Photosynthesis > photophosphorylation > photosystem II > LHC-II complex > component LHCb5
Cardamine hirsuta, MapMan bin assignment (PLAZA 5.0)

Identifier: 1.1.1.1.3
Parent bin: Photosynthesis > photophosphorylation > photosystem II > LHC-II complex

Genes assigned to this bin (1):
- CARHR256300
